A KEGG organism pathway
Organism: Novosphingobium capsulatum (Prokaryotes > Bacteria > Alphaproteobacteria > Novosphingobium)
Derived from the reference map by orthology, which does not show that the pathway is active here.
Only part of this genome's gene assignments is listed here.

[Reactions]
Pyruvate + Thiamin diphosphate => 2-(alpha-Hydroxyethyl)thiamine diphosphate. Pyruvate + Thiamin diphosphate <=> 2-(alpha-Hydroxyethyl)thiamine diphosphate + CO2 (R00014, EC 1.2.4.1). Catalysed by pyruvate dehydrogenase E1 component subunit alpha: pdhA (U0041_12175).
2-(alpha-Hydroxyethyl)thiamine diphosphate + Enzyme N6-(lipoyl)lysine <=> [Dihydrolipoyllysine-residue acetyltransferase] S-acetyldihydrolipoyllysine + Thiamin diphosphate (R03270, EC 1.2.4.1). Catalysed by pyruvate dehydrogenase E1 component subunit alpha: pdhA.
Enzyme N6-(dihydrolipoyl)lysine <=> Enzyme N6-(lipoyl)lysine. Enzyme N6-(dihydrolipoyl)lysine + NAD+ <=> Enzyme N6-(lipoyl)lysine + NADH + H+ (R07618, EC 1.8.1.4). Catalysed by dihydrolipoyl dehydrogenase: lpdA (U0041_07250), lpdA (U0041_13050).
Pyruvate <=> Phosphoenolpyruvate. ATP + Pyruvate + Orthophosphate <=> AMP + Phosphoenolpyruvate + Diphosphate (R00206, EC 2.7.9.1). Catalysed by pyruvate, orthophosphate dikinase: ppdK (U0041_13855).
Acetyl phosphate <=> Acetate. ATP + Acetate <=> ADP + Acetyl phosphate (R00315, EC 2.7.2.1). Catalysed by acetate kinase: U0041_21695.
Oxaloacetate <=> (S)-Malate. (S)-Malate + NAD+ <=> Oxaloacetate + NADH + H+ (R00342, EC 1.1.1.37). Catalysed by malate dehydrogenase: mdh (U0041_07265).
Phosphoenolpyruvate => Pyruvate. ATP + Pyruvate <=> ADP + Phosphoenolpyruvate (R00200, EC 2.7.1.40). Catalysed by pyruvate kinase: pyk (U0041_18380).
Acetate <=> Acetyl-CoA. ATP + Acetate + CoA <=> ADP + Acetyl-CoA + Orthophosphate (R00229, EC 6.2.1.13). Catalysed by acetate---CoA ligase (ADP-forming): U0041_02870.
Acetate <=> Acetyl adenylate. ATP + Acetate <=> Diphosphate + Acetyl adenylate (R00316, EC 6.2.1.1). Catalysed by acetyl-CoA synthetase: acs (U0041_05795).
Acetyl adenylate <=> Acetyl-CoA. Acetyl adenylate + CoA <=> AMP + Acetyl-CoA (R00236, EC 6.2.1.1). Catalysed by acetyl-CoA synthetase: acs.
Acetyl-CoA => Malonyl-CoA. ATP + Acetyl-CoA + HCO3- <=> ADP + Orthophosphate + Malonyl-CoA (R00742, EC 6.4.1.2). Catalysed by acetyl-CoA carboxylase, biotin carboxylase subunit: U0041_06310; acetyl-CoA carboxylase carboxyl transferase subunit beta: accD (U0041_15275).
Acetyl-CoA => alpha-Isopropylmalate. alpha-Isopropylmalate + CoA <=> Acetyl-CoA + 3-Methyl-2-oxobutanoic acid + H2O (R01213, EC 2.3.3.13). Catalysed by 2-isopropylmalate synthase: leuA (U0041_14195).
Pyruvate <=> (R)-Lactate. (R)-Lactate + Quinone <=> Pyruvate + Hydroquinone (R11591, EC 1.1.5.12). Catalysed by D-lactate dehydrogenase (quinone): dld (U0041_17725).
(R)-Lactate <=> Pyruvate. (R)-Lactate + NAD+ <=> Pyruvate + NADH + H+ (R00704, EC 1.1.1.28). Catalysed by D-lactate dehydrogenase (quinone): dld.
Phosphoenolpyruvate => Pyruvate. Nucleoside triphosphate + Pyruvate <=> NDP + Phosphoenolpyruvate (R02320, EC 2.7.1.40). Catalysed by pyruvate kinase: pyk.
(S)-Malate <=> Fumarate. (S)-Malate <=> Fumarate + H2O (R01082, EC 4.2.1.2). Catalysed by fumarate hydratase, class II: fumC (U0041_04750).
(S)-Lactate => Pyruvate. (S)-Lactate + 2 Ferricytochrome c <=> Pyruvate + 2 Ferrocytochrome c + 2 H+ (R00196, EC 1.1.2.3). Catalysed by L-lactate dehydrogenase (cytochrome): lldD (U0041_02530).
Acetaldehyde <=> Acetate. Acetaldehyde + NAD+ + H2O <=> Acetate + NADH + H+ (R00710, EC 1.2.1.3). Catalysed by aldehyde dehydrogenase (NAD+): U0041_07395.
Acetaldehyde <=> Acetate. Acetaldehyde + NADP+ + H2O <=> Acetate + NADPH + H+ (R00711, EC 1.2.1.-). Catalysed by aldehyde dehydrogenase: adh (U0041_05640), U0041_21530.
Ethanol <=> Acetaldehyde. Ethanol + NAD+ <=> Acetaldehyde + NADH + H+ (R00754, EC 1.1.1.1). Catalysed by alcohol dehydrogenase, propanol-preferring: adhP (U0041_13965), adhP (U0041_21535).

Name of this pathway: Pyruvate metabolism - Novosphingobium capsulatum
KEGG pathway ncp00620
Class: Metabolism > Carbohydrate metabolism

[Modules complete in this genome]
Phosphate acetyltransferase-acetate kinase pathway, acetyl-CoA => acetate (M00579)
CAM (Crassulacean acid metabolism), light (M00169)
